Fatty acid activation in Thermoflavimicrobium dichotomicum DSM 44778
Subsystem of EMBL GEMs Thermoflavimicrobium dichotomicum DSM 44778, a genome-scale metabolic model of Thermoflavimicrobium dichotomicum DSM 44778. It holds 3 reactions and 4 genes.
The model file names no subsystems; reactions are grouped by the subsystem or pathway that their identifiers have in BiGG, VMH, KEGG or MetaCyc, so a group may be only a fragment of its pathway.

reaction | equation | compartment | EC | gene rule | PMID
Fatty acid  CoA ligase  hexadecanoate | ATP + CoA + Hexadecanoate (n-C16:0) → AMP + Palmitoyl-CoA (n-C16:0CoA) + Diphosphate | cytosol | 6.2.1.3 | WP_093227813.1 or WP_093228891.1 or WP_093230461.1 or WP_093230552.1 | -
Fatty acid  CoA ligase  hexadecenoate | ATP + CoA + Hexadecenoate (n-C16:1) → AMP + Hexadecenoyl-CoA (n-C16:1CoA) + Diphosphate | cytosol | - | WP_093227813.1 or WP_093228891.1 or WP_093230461.1 | -
Fatty acid  CoA ligase  octadecenoate | ATP + CoA + Octadecenoate (n-C18:1) → AMP + Octadecenoyl-CoA (n-C18:1CoA) + Diphosphate | cytosol | - | WP_093227813.1 or WP_093228891.1 or WP_093230461.1 | -